Organism: Quercus lobata
Source: MapMan bin assignment (PLAZA 5.0)

Genes assigned to this bin (1):
- QL01p017764

MapMan bin: Photosynthesis > photophosphorylation > photosystem II > photosynthetic acclimation > non-photochemical quenching (NPQ) > qH-type antenna quenching > NPQ-regulatory protein (ROQH1)
Identifier: 1.1.1.5.3.2.3
Parent bin: Photosynthesis > photophosphorylation > photosystem II > photosynthetic acclimation > non-photochemical quenching (NPQ) > qH-type antenna quenching
